Fatty acid oxidation in Peptoniphilus indolicus ATCC 29427
Subsystem of AGORA2 Peptoniphilus indolicus ATCC 29427, a genome-scale metabolic model of Peptoniphilus indolicus ATCC 29427, version 2.01. It holds 9 reactions and 5 genes.
Reactions are grouped by the subsystem they have in other AGORA2 strains.

- Acetyl-CoA + Butanoyl-CoA <-> 3-Oxohexanoyl-CoA + Coenzyme A in the cytoplasm. acetyl-CoA C-acyltransferase (butanoyl-CoA) (r) (EC 2.3.1.16), encoded by g.28898.CDS.408 or g.28898.CDS.408.
- Acetyl-CoA + Hexanoyl-CoA (n-C6:0CoA) <-> 3-Oxooctanoyl-CoA + Coenzyme A in the cytoplasm. acetyl-CoA C-acyltransferase (hexanoyl-CoA) (r) (EC 2.3.1.16), encoded by g.28898.CDS.408.
- Acetyl-CoA + Octanoyl-CoA (n-C8:0CoA) <-> 3-Oxodecanoyl-CoA + Coenzyme A in the cytoplasm. acetyl-CoA C-acyltransferase (octanoyl-CoA) (r) (EC 2.3.1.16), encoded by g.28898.CDS.408.
- Acetyl-CoA + Decanoyl-CoA (n-C10:0CoA) <-> 3-Oxododecanoyl-CoA + Coenzyme A in the cytoplasm. acetyl-CoA C-acyltransferase (decanoyl-CoA) (r) (EC 2.3.1.16), encoded by g.28898.CDS.408.
- Acetyl-CoA + Dodecanoyl-CoA (n-C12:0CoA) <-> 3-Oxotetradecanoyl-CoA + Coenzyme A in the cytoplasm. acetyl-CoA C-acyltransferase (dodecanoyl-CoA) (r) (EC 2.3.1.16), encoded by g.28898.CDS.408.
- Acetyl-CoA + Tetradecanoyl-CoA (n-C14:0CoA) <-> 3-oxopalmitoyl-CoA(4-) + Coenzyme A in the cytoplasm. acetyl-CoA C-acyltransferase (tetradecanoyl-CoA) (r) (EC 2.3.1.16), encoded by g.28898.CDS.408.
- Acetyl-CoA + ATP + Bicarbonate -> ADP + proton + Malonyl-CoA + hydrogenphosphate in the cytoplasm. Acetyl Coenzyme A Carboxylase (EC 6.4.1.2), encoded by g.28898.CDS.426.
- acyl carrier protein + Malonyl-CoA <-> Coenzyme A + Malonyl-[acyl-carrier protein] in the cytoplasm. Malonyl Coenzyme A-Acp Transacylase (EC 2.3.1.85), encoded by g.28898.CDS.1851.
- acyl carrier protein + Acetyl-CoA <-> Acetyl-ACP + Coenzyme A in the cytoplasm. Acetyl Coenzyme A Acp Transacylase (EC 2.3.1.38), encoded by g.28898.CDS.1451 and g.28898.CDS.1018.